Pyruvate oxidation in Thiomonas intermedia ATCC 15466

Genome GCF_002028405.1 (Betaproteobacteria); 3 of 10 orthologous groups present.

- AceF, Pyruvate/2-oxoglutarate dehydrogenase complex, dihydrolipoamide acyltransferase (E2) component (COG0508; EC 2.3.1.12): BVH73_RS11780 (WP_281250814.1, 473 aa), BVH73_RS11785 (WP_079418900.1, 609 aa), BVH73_RS14695 (WP_079419920.1, 430 aa)
- PorG, Pyruvate:ferredoxin oxidoreductase or related 2-oxoacid:ferredoxin oxidoreductase, gamma subunit (COG1014; EC 1.2.7.1): BVH73_RS07925 (WP_079417614.1, 1208 aa)
- AceE, Pyruvate dehydrogenase complex, dehydrogenase (E1) component (COG2609; EC 1.2.4.1): BVH73_RS11775 (WP_079418896.1, 906 aa)
Not found in this genome: AcoB (COG0022), PorA (COG0674), PorB (COG1013), AcoA (COG1071), PorD (COG1144), PflD (COG1882), PDC1 (COG3961)
